A KEGG organism pathway
Organism: Stakelama tenebrarum (Prokaryotes > Bacteria > Alphaproteobacteria > Stakelama)
Projected from a reference pathway through KEGG orthologs, so not all of it need apply to this organism.

Reactions
* 1-Hydroxymethylnaphthalene => 1-Naphthaldehyde. 1-Hydroxymethylnaphthalene + NAD+ <=> 1-Naphthaldehyde + NADH + H+ (R06917, EC 1.1.1.1). Catalysed by S-(hydroxymethyl)glutathione dehydrogenase / alcohol dehydrogenase: G5C33_04900; alcohol dehydrogenase, propanol-preferring: G5C33_16285.
* (2-Naphthyl)methanol => 2-Naphthaldehyde. (2-Naphthyl)methanol + NAD+ <=> 2-Naphthaldehyde + NADH + H+ (R06927, EC 1.1.1.1). Catalysed by S-(hydroxymethyl)glutathione dehydrogenase / alcohol dehydrogenase: G5C33_04900; alcohol dehydrogenase, propanol-preferring: G5C33_16285.

Name of this pathway: Naphthalene degradation - Stakelama tenebrarum
KEGG pathway spzr00626
Class: Metabolism > Xenobiotics biodegradation and metabolism
